Guanine degradation in Microlunatus flavus

Class: Purine metabolism. Proteins placed by automatic annotation (unreviewed entries).

Sub-pathway: xanthine from guanine
Step 1 of 1: guanine deaminase (EC 3.5.4.3). Genes: SAMN05421756_10740 (A0A1H9K2U4)
  guanine + H2O + H(+) = xanthine + NH4(+) [RHEA:14665]
